# Coenzyme metabolism > iron-sulfur cluster assembly machinery > plastid-to-cytosol iron-sulfur cluster transfer > transfer factor (NEET)

Organism: Calamus simplicifolius
Source: MapMan bin assignment (PLAZA 5.0)

Genes assigned to this bin (1):
- CALSI_Maker00033348

Identifier: 7.11.4.1
Parent bin: Coenzyme metabolism > iron-sulfur cluster assembly machinery > plastid-to-cytosol iron-sulfur cluster transfer
